EMBL GEMs Phormidesmis priestleyi ULC007: Membrane Lipid Metabolism
Organism: Phormidesmis priestleyi ULC007
29 reactions and 11 genes.
The model file names no subsystems; reactions are grouped by the subsystem or pathway that their identifiers have in BiGG, VMH, KEGG or MetaCyc, so a group may be only a fragment of its pathway.

reaction | equation | compartment | EC | gene rule | PMID
Acetyl-CoA C-acyltransferase (dodecanoyl-CoA) (r) | Acetyl-CoA + Dodecanoyl-CoA (n-C12:0CoA) ⇌ 3-Oxotetradecanoyl-CoA + CoA | cytosol | 2.3.1.9 | - | -
Acetyl-CoA carboxylase | Acetyl-CoA + ATP + Bicarbonate → ADP + H+ + Malonyl-CoA + Phosphate | cytosol | 6.4.1.2 | WP_073070626.1 and WP_073071638.1 and WP_073071979.1 and WP_073073411.1 | -
Malonyl-CoA-ACP transacylase | Acyl carrier protein + Malonyl-CoA ⇌ CoA + Malonyl-[acyl-carrier protein] | cytosol | 2.3.1.86 | WP_073069505.1 | -
Beta-ketoacyl-ACP synthase | Acetyl-ACP + H+ + Malonyl-[acyl-carrier protein] → Acyl carrier protein + Acetoacetyl-ACP + CO2 | cytosol | 2.3.1.86 | WP_073068954.1 or WP_073072770.1 or WP_083582658.1 | -
Acetyl-CoA ACP transacylase | Acyl carrier protein + Acetyl-CoA ⇌ Acetyl-ACP + CoA | cytosol | 2.3.1.86 | WP_073072770.1 or WP_073073913.1 | -
Beta-ketoacyl-ACP synthase (2) | Acetyl-CoA + H+ + Malonyl-[acyl-carrier protein] → Acetoacetyl-ACP + CO2 + CoA | cytosol | 2.3.1.180 | WP_073072770.1 or WP_073073913.1 | -
3-hydroxy-myristoyl-ACP synthesis | Dodecanoyl-ACP (n-C12:0ACP) + 2 H+ + Malonyl-[acyl-carrier protein] + NADPH → (R)-3-Hydroxytetradecanoyl-[acyl-carrier protein] + Acyl carrier protein + CO2 + NADP+ | cytosol | - | WP_073068954.1 and WP_073074178.1 | -
Malonyl-ACP decarboxylase | H+ + Malonyl-[acyl-carrier protein] → Acetyl-ACP + CO2 | cytosol | 4.1.1.87 | WP_073072770.1 | -
Acyl-CoA dehydrogenase (hexadecanoyl-CoA) | FAD + Palmitoyl-CoA (n-C16:0CoA) ⇌ FADH2 + Trans-Hexadec-2-enoyl-CoA | cytosol | 1.3.99.3 | - | -
3-cis-2-trans-enoyl-CoA isomerase | Hexadecenoyl-CoA (n-C16:1CoA) ⇌ Trans-Hexadec-2-enoyl-CoA | cytosol | 5.3.3.8 | WP_073070312.1 | -
Acyl-CoA dehydrogenase (octadecanoyl-CoA) | FAD + Stearoyl-CoA (n-C18:0CoA) ⇌ FADH2 + Trans-Octadec-2-enoyl-CoA | cytosol | - | - | -
3-cis-2-trans-enoyl-CoA isomerase | Octadecenoyl-CoA (n-C18:1CoA) ⇌ Trans-Octadec-2-enoyl-CoA | cytosol | 5.3.3.8 | WP_073070312.1 | -
3-cis-2-trans-enoyl-CoA isomerase | Tetradecenoyl-CoA (n-C14:1CoA) ⇌ Trans-Tetradec-2-enoyl-CoA | cytosol | 5.3.3.8 | WP_073070312.1 | -
3-hydroxyacyl-CoA dehydratase (3-hydroxytetradecanoyl-CoA) | (S)-3-Hydroxytetradecanoyl-CoA ⇌ H2O + Trans-Tetradec-2-enoyl-CoA | cytosol | 4.2.1.74 | - | -
3-hydroxyacyl-CoA dehydrogenase (3-oxotetradecanoyl-CoA) | (S)-3-Hydroxytetradecanoyl-CoA + NAD+ → 3-Oxotetradecanoyl-CoA + H+ + NADH | cytosol | 1.1.1.35 | WP_073070312.1 | -
3-hydroxyacyl-CoA dehydrogenase (acetoacetyl-CoA) | Acetoacetyl-CoA + H+ + NADH ⇌ (S)-3-Hydroxybutanoyl-CoA + NAD+ | cytosol | 1.1.1.35 | - | -
3-hydroxyacyl-CoA dehydrogenase (acetoacetyl-CoA) | (S)-3-Hydroxybutanoyl-CoA + NAD+ → Acetoacetyl-CoA + H+ + NADH | cytosol | 1.1.1.35 | WP_073070312.1 | -
3-hydroxyacyl-CoA dehydrogenase (3-oxohexanoyl-CoA) | 3-Oxohexanoyl-CoA + H+ + NADH ⇌ (S)-3-Hydroxyhexanoyl-CoA + NAD+ | cytosol | 1.1.1.35 | - | -
3-hydroxyacyl-CoA dehydrogenase (3-oxohexanoyl-CoA) | (S)-3-Hydroxyhexanoyl-CoA + NAD+ → 3-Oxohexanoyl-CoA + H+ + NADH | cytosol | 1.1.1.35 | WP_073070312.1 | -
3-hydroxyacyl-CoA dehydrogenase (3-oxooctanoyl-CoA) | 3-Oxooctanoyl-CoA + H+ + NADH ⇌ (S)-3-Hydroxyoctanoyl-CoA + NAD+ | cytosol | 1.1.1.35 | - | -
3-hydroxyacyl-CoA dehydrogenase (3-oxooctanoyl-CoA) | (S)-3-Hydroxyoctanoyl-CoA + NAD+ → 3-Oxooctanoyl-CoA + H+ + NADH | cytosol | 1.1.1.35 | WP_073070312.1 | -
3-hydroxyacyl-CoA dehydrogenase (3-oxodecanoyl-CoA) | 3-Oxodecanoyl-CoA + H+ + NADH ⇌ (S)-3-Hydroxydecanoyl-CoA + NAD+ | cytosol | 1.1.1.35 | - | -
3-hydroxyacyl-CoA dehydrogenase (3-oxodecanoyl-CoA) | (S)-3-Hydroxydecanoyl-CoA + NAD+ → 3-Oxodecanoyl-CoA + H+ + NADH | cytosol | 1.1.1.35 | WP_073070312.1 | -
3-hydroxyacyl-CoA dehydrogenase (3-oxododecanoyl-CoA) | 3-Oxododecanoyl-CoA + H+ + NADH ⇌ (S)-3-Hydroxydodecanoyl-CoA + NAD+ | cytosol | 1.1.1.35 | - | -
3-hydroxyacyl-CoA dehydrogenase (3-oxododecanoyl-CoA) | (S)-3-Hydroxydodecanoyl-CoA + NAD+ → 3-Oxododecanoyl-CoA + H+ + NADH | cytosol | 1.1.1.35 | WP_073070312.1 | -
3-hydroxyacyl-CoA dehydrogenase (3-oxohexadecanoyl-CoA) | 3-Oxohexadecanoyl-CoA + H+ + NADH ⇌ (S)-3-Hydroxyhexadecanoyl-CoA + NAD+ | cytosol | 1.1.1.35 | - | -
3-hydroxyacyl-CoA dehydrogenase (3-oxohexadecanoyl-CoA) | (S)-3-Hydroxyhexadecanoyl-CoA + NAD+ → 3-Oxohexadecanoyl-CoA + H+ + NADH | cytosol | 1.1.1.35 | WP_073070312.1 | -
3-hydroxyacyl-CoA dehydrogenase (3-oxooctadecanoyl-CoA), peroxisomal | 3-Oxooctadecanoyl-CoA + H+ + NADH ⇌ (S)-3-Hydroxyoctadecanoyl-CoA + NAD+ | cytosol | 1.1.1.35 | - | -
3-hydroxyacyl-CoA dehydrogenase (3-oxooctadecanoyl-CoA) | (S)-3-Hydroxyoctadecanoyl-CoA + NAD+ → 3-Oxooctadecanoyl-CoA + H+ + NADH | cytosol | 1.1.1.35 | WP_073070312.1 | -